Glutathione metabolism in Clostridium ljungdahlii (strain ATCC 55383 / DSM 13528 / PETC)
Subsystem of Path2Models BMID000000141971, a genome-scale metabolic model of Clostridium ljungdahlii (strain ATCC 55383 / DSM 13528 / PETC). It holds 14 reactions and 9 genes.
The model assigns no subsystems; reactions are grouped by the KEGG pathway of their KEGG reaction, so a group may be only a fragment of its pathway. Arrows are two-way because the pipeline did not curate directions.

1. S-adenosylmethioninamine:spermidine 3-aminopropyltransferase (MNXR4895_i), EC 2.5.1.16, 2.5.1.22
   H(+) + 5'-S-methyl-5'-thioadenosine + spermine(4+) ⇌ spermidine(3+) + S-adenosylmethioninaminium  (intracellular)
   Genes: CLJU_c28200 or MetaCyc_GHMO_2819_MONOMER

2. S-adenosylmethioninamine:putrescine 3-aminopropyltransferase (MNXR4892_i), EC 2.5.1.16
   H(+) + spermidine(3+) + 5'-S-methyl-5'-thioadenosine ⇌ putrescine + S-adenosylmethioninaminium  (intracellular)
   Genes: CLJU_c28200 or MetaCyc_GHMO_2819_MONOMER

3. S-adenosylmethioninamine:cadaverine 3-aminopropyltransferase (MNXR60752_i), EC 2.5.1.16
   H(+) + 5'-S-methyl-5'-thioadenosine + aminopropylcadaverine ⇌ S-adenosylmethioninaminium + cadaverine  (intracellular)
   Genes: CLJU_c28200

4. L-ornithine carboxy-lyase (putrescine-forming) (MNXR3986_i), EC 4.1.1.17
   H(+) + L-ornithinium(1+) ⇌ putrescine + CO(2)  (intracellular)
   Genes: MetaCyc_GHMO_3421_MONOMER

5. 6-phospho-D-gluconate:NADP+ 2-oxidoreductase (decarboxylating) (MNXR2793_i), EC 1.1.1.-, 1.1.1.44
   CO(2) + D-ribulose 5-phosphate(2-) + NADPH ⇌ 6-phosphonatooxy-D-gluconate + NADP(+)  (intracellular)
   Genes: CLJU_c11590 or MetaCyc_GHMO_1159_MONOMER

6. Isocitrate:NADP+ oxidoreductase (decarboxylating) (MNXR31729_i), EC 1.1.1.42
   CO(2) + 2-oxoglutarate + NADPH ⇌ NADP(+) + isocitrate(3-)  (intracellular)
   Genes: CLJU_c06630

7. D-glucose-6-phosphate:NADP+ 1-oxidoreductase (MNXR2456_i), EC 1.1.1.49
   H(+) + 6-O-phosphono-D-glucono-1,5-lactone + NADPH ⇌ NADP(+) + beta-D-glucose 6-phosphate(2-)  (intracellular)

8. gamma-L-glutamyl-L-cysteinyl-glycine:spermidine ligase (ADP-forming) (MNXR2823_i), EC 6.3.1.8, 6.3.1.9
   H(+) + glutathionylspermidinium(2+) + ADP + phosphate ⇌ spermidine(3+) + ATP + glutathione  (intracellular)
   Genes: MetaCyc_GHMO_1841_MONOMER

9. glutathione gamma-glutamylaminopeptidase (MNXR31648_i), EC 2.3.2.2, 3.4.11.4, 3.4.19.13
   H2O + glutathione ⇌ L-cysteinylglycine + L-glutamate  (intracellular)
   Genes: CLJU_c19030

10. glutathione:L-amino-acid 5-glutamyltransferase (MNXR54737_i), EC 2.3.2.2
   H(+) + an L-amino acid + glutathione ⇌ 5-L-glutamyl amino acid + L-cysteinylglycine  (intracellular)
   Genes: CLJU_c19030 or MetaCyc_GHMO_1902_MONOMER

11. (5-L-Glutamyl)-L-amino-acid 5-glutamyltransferase (cyclizing) (MNXR54280_i), EC 2.3.2.4
   H(+) + an L-amino acid + 5-oxo-L-prolinate ⇌ 5-L-glutamyl amino acid  (intracellular)

12. L-cysteinylglycine dipeptidase (MNXR718_i), EC 3.4.11.1, 3.4.11.2, 3.4.11.23, 3.4.13.-, 3.4.13.18, 3.4.13.3
   H2O + L-cysteinylglycine ⇌ glycine + L-cysteine zwitterion  (intracellular)

13. (5-Glutamyl)-peptide:amino-acid 5-glutamyltransferase (MNXR48635_i), EC 2.3.2.2
   H2O + R-S-Glutathione ⇌ H(+) + R-S-Cysteinylglycine + L-glutamate  (intracellular)
   Genes: CLJU_c19030

14. 5-oxo-L-proline amidohydrolase (ATP-hydrolysing) (MNXR33124_i), EC 3.5.2.9
   2 H2O + ATP + 5-oxo-L-prolinate ⇌ H(+) + ADP + L-glutamate + phosphate  (intracellular)